# Chromatin organisation > post-translational histone modification > histone acetylation > histone acetyltransferase (HAC/HPCAT)

Organism: Gossypium hirsutum
Source: MapMan bin assignment (PLAZA 5.0)

Genes assigned to this bin (9):
Gohir.D10G001100, Gohir.D06G118100, Gohir.D06G189400, Gohir.D05G117800, Gohir.A08G036100, Gohir.A06G182500, Gohir.A10G000900, Gohir.D08G046800, Gohir.A05G116900

Identifier: 12.3.1.2
Parent bin: Chromatin organisation > post-translational histone modification > histone acetylation
